Gtf3c3
Organism: Mus musculus (translated from human by orthology)
Evidence: text mining, prediction, high-throughput screens or automatic expansion of pathway diagrams; not curated as such by hand
Identifier: Q3TMP1

Text-mined or predicted regulation:
1. Transcription factors without a cited paper, each regulates transcription of Gtf3c3: Ets1, Hnf4a, Stat1 [PAZAR, DoRothEA confidence D]; Zbtb11 [ARACNe-GTEx, ReMap, DoRothEA confidence C]